Cell cycle organisation > organellar DNA replication > genome stability maintenance > RecA-activity effector (RadA)
Aquilegia oxysepala, MapMan bin assignment (PLAZA 5.0)

Identifier: 13.5.8.4
Parent bin: Cell cycle organisation > organellar DNA replication > genome stability maintenance

Genes assigned to this bin (1):
- Aqoxy7G03959
